D-ribose degradation in Paenibacillus borealis

Class: Carbohydrate metabolism. Proteins placed by automatic annotation (unreviewed entries).

Sub-pathway: D-ribose 5-phosphate from beta-D-ribopyranose
Step 2 of 2: ribokinase (EC 2.7.1.15). Genes: rbsK (PBOR_04595, A0A089L486), rbsK (PBOR_18815, A0A089LHX1)
  D-ribose + ATP = D-ribose 5-phosphate + ADP + H(+) [RHEA:13697]
